FAD biosynthesis in Vibrio maritimus

Class: Cofactor biosynthesis. Proteins placed by automatic annotation (unreviewed entries).

Sub-pathway: FAD from FMN
Step 1 of 1: FAD synthase (EC 2.7.7.2); riboflavin kinase (EC 2.7.1.26). Genes: JCM19235_988 (A0A090SJM6), JCM19240_6231 (A0A090T228)
  FMN + ATP + H(+) = FAD + diphosphate [RHEA:17237]
  riboflavin + ATP = FMN + ADP + H(+) [RHEA:14357]
